Organism: Xenopus tropicalis

Inferred computationally, by protein orthology, from the curated human pathway; names of forms and residue numbers follow that pathway's proteins.

Steps in order:

Step 1. Recruitment of MLL2 methyltransferase complex
Inputs: MLL2 complex:MEN1 + TCF/LEF:CTNNB1:BCL9:PYGO
Outputs: TCF/LEF:CTNNB1:BCL9:PYGO:MLL2:MEN1 complex
Takes place in: nucleoplasm
Where:
  MLL2 complex:MEN1 = complex of MEN1, MLL2 complex
  MLL2 complex = complex of KMT2B dimer, WRAD complex
  KMT2B dimer = complex of KMT2B(2063-2715), KMT2B(2-2062)
  WRAD complex = complex of RBBP5, ASH2L, Ghost homologue of DPY30, WDR5
  TCF/LEF:CTNNB1:BCL9:PYGO = complex of BCL9, TCF/LEF, CTNNB1, Ghost homologue of PYGO
  BCL9 = any of BCL9, BCL9L
  TCF/LEF = any of LEF1, TCF7L1
  TCF/LEF:CTNNB1:BCL9:PYGO:MLL2:MEN1 complex = complex of BCL9, TCF/LEF, MLL2 complex:MEN1, CTNNB1, Ghost homologue of PYGO
PMID: 16510874, 16756492
Leads to: step 2

Step 2. MLL2 complex trimethylates H3K4 at the MYC gene
Inputs: 6 SAM + MYC gene: H2B K121ub nucleosome
Outputs: MYC gene:H2B K121ub H3K4me3 nucleosome + 6 SAH
Takes place in: nucleoplasm
Enzyme or catalyst: TCF/LEF:CTNNB1:BCL9:PYGO:MLL2:MEN1 complex, histone H3K4 methyltransferase activity (active unit: KMT2B dimer)
Where:
  SAM = S-adenosyl-L-methionine zwitterion
  MYC gene: H2B K121ub nucleosome = complex of Nucleosome with H2BK121ub, Ghost homologue of MYC gene
  Nucleosome with H2BK121ub = complex of 2 h4c3, 2 Histone H2A, 2 Histone H2B K121ub, 2 Ghost homologue of Histone H3
  Histone H2A = any of h2ac17, Homologues of HIST1H2AB, Homologues of HIST1H2AJ, LOC100486672(2-129)
  Homologues of HIST1H2AB = any of LOC100487067(2-130), LOC100485548, LOC100487632(2-130), LOC116407737(2-130), h2ac13, LOC116411633, h2ax.2
  Homologues of HIST1H2AJ = any of LOC100487067(2-128), LOC100487632(2-128), LOC116407737(2-128)
  Histone H2B K121ub = any of h2bc11 {ubiquitinylated lysine at 121}, Homologues of Ub-121-HIST3H2BB
  Homologues of Ub-121-HIST3H2BB = any of LOC100498553 {ubiquitinylated lysine at 121}, LOC116411635 {ubiquitinylated lysine at 121}, h2bc21 {ubiquitinylated lysine at 121}, LOC100486870 {ubiquitinylated lysine at 121}, h2bc11 {ubiquitinylated lysine at 121}
  MYC gene:H2B K121ub H3K4me3 nucleosome = complex of Nucleosome with H2BK121ub and H3K4me3, Ghost homologue of MYC gene
  Nucleosome with H2BK121ub and H3K4me3 = complex of 2 h4c3, 2 Histone H2A, 2 Histone H2B K121ub, 2 Ghost homologue of H3K4me3
  SAH = S-adenosyl-L-homocysteine zwitterion
PMID: 16510874, 16756492

Step 3. Beta-catenin displaces TLE:HDAC1 from TCF/LEF
Inputs: TCF/LEF:TLE:HDAC1 + CTNNB1
Outputs: TCF/LEF:CTNNB1 + TLE tetramer + HDAC1
Takes place in: nucleoplasm
Where:
  TCF/LEF:TLE:HDAC1 = complex of TLE:HDAC1, TCF/LEF
  TLE:HDAC1 = complex of TLE tetramer, HDAC1
  TLE tetramer = any of TLE1 tetramer, TLE2 tetramer, TLE4 tetramer
  TLE1 tetramer = complex of 4 TLE1
  TLE2 tetramer = complex of 4 TLE2
  TLE4 tetramer = complex of 4 TLE4
  TCF/LEF:CTNNB1 = complex of TCF/LEF, CTNNB1
PMID: 10080941, 11934263, 9488439, 8756721, 15768032, 10831834, 19460168, 11713476, 10485845, 9819412, 11136974, 9118222, 9751710, 8757136, 15121853, 8955148
Follows, from another pathway: Beta-catenin translocates to the nucleus
Leads to: step 5, step 7, step 6, step 4
Leads on, in another pathway, to: TCF:Beta-catenin binds SOX proteins

Step 4. Beta-catenin recruits CDC73 and LEO1
Inputs: TCF/LEF:CTNNB1 + CDC73 + LEO1
Outputs: TCF/LEF:CTNNB1:PAF1-like complex
Takes place in: nucleoplasm
Where:
  TCF/LEF:CTNNB1:PAF1-like complex = complex of TCF/LEF:CTNNB1, CDC73, LEO1
PMID: 21726809, 19148484, 16630820, 22982193

Step 5. Beta-catenin recruits SMARCA4
Inputs: TCF/LEF:CTNNB1 + TERT + smarca4
Outputs: TCF/LEF:CTNNB1:SMARCA4:TERT
Takes place in: nucleoplasm
Where:
  TCF/LEF:CTNNB1:SMARCA4:TERT = complex of TCF/LEF:CTNNB1, TERT, smarca4
PMID: 11532957, 21654818, 19571879

Step 6. Beta-catenin recruits TRRAP/KAT5 HAT components
Inputs: TCF/LEF:CTNNB1 + RUVBL1 + KAT5 + TRRAP
Outputs: TCF/LEF:CTNNB1:RUVBL1:TRRAP:KAT5
Takes place in: nucleoplasm
Where:
  TCF/LEF:CTNNB1:RUVBL1:TRRAP:KAT5 = complex of TCF/LEF:CTNNB1, RUVBL1, KAT5, TRRAP
PMID: 9843967, 14695187, 16510874, 15829968, 11080158

Step 7. Beta-catenin recruits CBP/p300
Inputs: TCF/LEF:CTNNB1 + EP300
Outputs: TCF/LEF:CTNNB1:CBP/p300
Takes place in: nucleoplasm
Where:
  TCF/LEF:CTNNB1:CBP/p300 = complex of TCF/LEF:CTNNB1, EP300
PMID: 10769018, 15060161, 18160704, 11973335, 11050151, 10775268

Genes (37): LOC100485548, LOC100486672, LOC100486870, LOC100487067, LOC100487632, LOC100498553, LOC116407737, LOC116411633, LOC116411635, ash2l, bcl9, bcl9l, cdc73, ctnnb1, ep300, h2ac13, h2ac17, h2ax.2, h2bc11, h2bc21, h4c3, hdac1, kat5, kmt2b, lef1, leo1, men1, rbbp5, ruvbl1, smarca4, tcf7l1, tert, tle1, tle2, tle4, trrap, wdr5

These steps make up the pathway: Formation of the beta-catenin:TCF transactivating complex
Reactome R-XTR-201722; GO: beta-catenin-TCF complex assembly (GO:1904837)

Part of: TCF dependent signaling in response to WNT

PMID: 11934263, 19305417, 16751178, 10831834, 20951344, 18334222, 11713476, 22617422, 11136974, 19619488, 21285352